# Quorum sensing - Chryseobacterium taihuense
KEGG pathway ctai02024
Organism: Chryseobacterium taihuense (Prokaryotes > Bacteria > Bacteroidota > Chryseobacterium)
Derived from the reference map by orthology, which does not show that the pathway is active here.
Class: Cellular Processes > Cellular community - prokaryotes

Quorum sensing (QS) is a regulatory system that allows bacteria to share information about cell density and adjust gene expression accordingly. All QS bacteria produce and release chemical signal molecules called autoinducers (AIs) that increase in concentration as a function of cell density. The most commonly studied AIs belong to one of the following three categories: acylated homoserine lactones, also referred to as AI-1, used by Gram-negative bacteria; peptide signals, used by Gram-positive bacteria; and AI-2, used by both Gram-negative and Gram-positive bacteria. QS can be divided into at least 4 steps: production of AIs by the bacterial cell; release of AIs, either actively or passively, into the surrounding environment; recognition of AIs by specific receptors; and leading to changes in gene regulation once they exceed a threshold concentration. The processes controlled by QS include virulence, competence, conjugation, antibiotic production, motility, sporulation, and biofilm formation.

Genes:
* trpE (NCTC12078_00932): Anthranilate synthase component 1 [K01657; EC 4.1.3.27]
* pabA (NCTC12078_00933): Para-aminobenzoate synthase glutamine amidotransferase component II [K01658; EC 4.1.3.27]
* NCTC12078_00636: Uncharacterised protein [K01999]
* NCTC12078_03442: Long-chain-fatty-acid--CoA ligase FadD15 [K01897; EC 6.2.1.3]
* NCTC12078_03502: Long-chain-fatty-acid--CoA ligase FadD15 [K01897; EC 6.2.1.3]
* ribBA_1 (NCTC12078_00314): Riboflavin biosynthesis protein ribBA [K01497; EC 3.5.4.25]
* ribBA_3 (NCTC12078_01570): Riboflavin biosynthesis protein ribBA [K01497; EC 3.5.4.25]
* ribD_1 (NCTC12078_01457): Riboflavin biosynthesis protein RibD [K11752; EC 3.5.4.26, 1.1.1.193]
* oprM (NCTC12078_00683): Outer membrane protein oprM precursor [K18139]
* cusC (NCTC12078_01266): Cation efflux system protein CusC precursor [K18139]
* yidC (NCTC12078_02724): Oxa1Ec [K03217]
* secDF (NCTC12078_00424): bifunctional preprotein translocase subunit SecD/SecF [K12257]
* NCTC12078_02890: preprotein translocase subunit SecE [K03073]
* secG (NCTC12078_03335): Preprotein translocase band 1 subunit [K03075]
* secY (NCTC12078_01774): preprotein translocase subunit SecY [K03076]
* yajC (NCTC12078_02830): preprotein translocase subunit YajC [K03210]
* secA (NCTC12078_02082): preprotein translocase subunit SecA [K03070; EC 7.4.2.8]
* ftsY (NCTC12078_03230): Cell division protein FtsY homolog [K03110]
* ffh (NCTC12078_00824): Fifty-four homolog [K03106; EC 3.6.5.4]
* NCTC12078_02356: Lantibiotic dehydratase, C terminus [K20483; EC 3.13.2.4]

Compounds on the reference map, across all species:
Oxygen; Orthophosphate; Sulfate; Succinate semialdehyde; 4-Aminobutanoate; L-Noradrenaline; L-Adrenaline; L-Fucose; N-Butyryl-L-homoserine lactone; N-(3-Oxooctanoyl)homoserine lactone; N-Heptanoylhomoserine lactone; N-(3-Hydroxy-7-cis-tetradecenoyl)homoserine lactone; 2-Heptyl-3-hydroxy-quinolone; AI-2; 3',5'-Cyclic diGMP; CAI-1; N-Acyl-L-homoserine lactone; cis-11-Methyl-2-dodecenoic acid; 2-Heptyl-4(1H)-quinolone; N-(4-Coumaroyl)-L-homoserine lactone; (4S)-4-Hydroxy-5-phosphooxypentane-2,3-dione; N-(3-Hydroxybutanoyl)-L-homoserine lactone; N-Hexanoyl-L-homoserine lactone; N-(3-Oxohexanoyl)-L-homoserine lactone; N-Octanoyl-L-homoserine lactone; N-3-Hydroxyoctanoyl-L-homoserine lactone; N-3-Oxo-dodecanoyl-L-homoserine lactone; cis-2-Dodecenoic acid; AIP-1; CSP; CSP; Blp; SHP2; SHP3; cCF10; iCF10; cAD1; iAD1; ComX pheromone; PhrA pentapeptide; PhrC pentapeptide; PhrE pentapeptide; PhrF pentapeptide; PhrG pentapeptide; PhrH pentapeptide; PhrK pentapeptide; NprX peptide; PapR peptide; AIP-2; AIP-3; AIP-4; AgrD peptide; AgrD1 peptide; GBAP; R-THMF

Related pathways:
* Flagellar assembly
